CDP-diacylglycerol biosynthesis in Pedobacter westerhofensis

Class: Phospholipid metabolism. Proteins placed by automatic annotation (unreviewed entries).

Sub-pathway: CDP-diacylglycerol from sn-glycerol 3-phosphate
Step 3 of 3: phosphatidate cytidylyltransferase (EC 2.7.7.41). Genes: SAMN06265348_106252 (A0A521DVH5)
  a 1,2-diacyl-sn-glycero-3-phosphate + CTP + H(+) = a CDP-1,2-diacyl-sn-glycerol + diphosphate [RHEA:16229]
